Organism: Anaerotruncus massiliensis (ex Liu et al. 2021). Proteins placed by automatic annotation (unreviewed entries).

Sub-pathway: XMP from xanthine
Step 1 of 1: xanthine phosphoribosyltransferase (EC 2.4.2.22). Genes: xpt (D4A47_07075, A0A498CQX7)
  XMP + diphosphate = xanthine + 5-phospho-alpha-D-ribose 1-diphosphate [RHEA:10800]

Pathway: XMP biosynthesis via salvage pathway (purine metabolism) in Anaerotruncus massiliensis (ex Liu et al. 2021).
